Organism: Cucumis sativus
Source: CucumberCyc enzyme list, placed on PMN pathways by enzyme name (computationally predicted pathway/genome database)

Steps:
1. L-aspartate + ATP => L-aspartyl-4-phosphate + ADP (EC 2.7.2.4)
   enzyme: aspartate kinase, encoded by Cucsa.317690, Cucsa.237260
2. L-aspartyl-4-phosphate + NADPH + H+ <=> L-aspartate 4-semialdehyde + phosphate + NADP+ (EC 1.2.1.11)
   enzyme: aspartate-semialdehyde dehydrogenase, encoded by Cucsa.392820
3. L-aspartate 4-semialdehyde + NAD(P)H + H+ => L-homoserine + NAD(P)+ (EC 1.1.1.3)
   enzyme: homoserine dehydrogenase, encoded by Cucsa.237260, Cucsa.142670
4. L-homoserine + ATP => H+ + O-phospho-L-homoserine + ADP (EC 2.7.1.39)
   enzyme: homoserine kinase, encoded by Cucsa.099780
5. L-cysteine + O-phospho-L-homoserine => L-cystathionine + phosphate (EC 2.5.1.48)
   no enzyme is linked to this step in the database
6. L-cystathionine => 2-aminoprop-2-enoate + L-homocysteine (EC 4.4.1.8)
   no enzyme is linked to this step in the database
7. 2-aminoprop-2-enoate => 2-iminopropanoate (spontaneous)
8. 2-iminopropanoate + H2O => pyruvate + ammonium (EC 3.5.99.10; spontaneous)
   enzyme: 2-iminopropanoate deaminase, encoded by Cucsa.060000, Cucsa.060010
9. 5-methyltetrahydropteroyl tri-L-glutamate + L-homocysteine => tetrahydropteroyl tri-L-glutamate + L-methionine (EC 2.1.1.14)
   enzyme: cobalamin-independent homocysteine transmethylase, encoded by Cucsa.313760, Cucsa.338020, Cucsa.142360, Cucsa.340250
   follows step 6
10. pyruvate + L-aspartate 4-semialdehyde => (2S,4S)-4-hydroxy-2,3,4,5-tetrahydrodipicolinate + H2O + H+ (EC 4.3.3.7)
   enzyme: 4-hydroxy-tetrahydrodipicolinate synthase, encoded by Cucsa.257740
   follows step 2
11. (2S,4S)-4-hydroxy-2,3,4,5-tetrahydrodipicolinate + NAD(P)H + H+ => (S)-2,3,4,5-tetrahydrodipicolinate + NAD(P)+ + H2O (EC 1.17.1.8)
   enzyme: 4-hydroxy-tetrahydrodipicolinate reductase, encoded by Cucsa.250960, Cucsa.007160
12. (S)-2,3,4,5-tetrahydrodipicolinate + L-glutamate + H2O + H+ <=> L,L-diaminopimelate + 2-oxoglutarate (EC 2.6.1.83)
   enzyme: L,L-diaminopimelate aminotransferase, encoded by Cucsa.332030, Cucsa.088160
13. L,L-diaminopimelate => meso-diaminopimelate (EC 5.1.1.7)
   enzyme: diaminopimelate epimerase, encoded by Cucsa.065900, CUCSA.065900
14. meso-diaminopimelate + H+ => L-lysine + CO2 (EC 4.1.1.20)
   enzyme: diaminopimelate decarboxylase, encoded by Cucsa.109450
15. O-phospho-L-homoserine + H2O => phosphate + L-threonine (EC 4.2.3.1)
   enzyme: threonine synthase, encoded by Cucsa.117200, Cucsa.155480
   follows step 4

Genes (21): Cucsa.317690, Cucsa.237260, Cucsa.392820, Cucsa.142670, Cucsa.099780, Cucsa.060000, Cucsa.060010, Cucsa.313760, Cucsa.338020, Cucsa.142360, Cucsa.340250, Cucsa.257740, Cucsa.250960, Cucsa.007160, Cucsa.332030, Cucsa.088160, Cucsa.065900, CUCSA.065900, Cucsa.109450, Cucsa.117200, Cucsa.155480

This is the pathway superpathway of L-lysine, L-threonine and L-methionine biosynthesis II

Identifier: PWY-724
Pathway class: Amino Acid Biosynthesis
Sub-pathways: L-lysine biosynthesis VI; L-homoserine biosynthesis; L-methionine biosynthesis II (plants); L-threonine biosynthesis
Evidence in the reference record: computational

Summary (from the reference record of this pathway):
Summary from MetaCyc: Unlike the microbial aspartate superpathway where O-succinyl-homoserine is the intermediate for methionine biosynthesis from homoserine whereas O-phospho-homoserine is the intermediate for threonine biosynthesis (see superpathway of L-lysine, L-threonine and L-methionine biosynthesis I), plants utilize O-phospho-homoserine for the synthesis of both methionine and threonine. Thus in the plant aspartate superpathway O-phospho-homoserine is the branching point for methione and threonine biosynthesis, whereas in the microbial super pathway homoserine is the branching point.
